Glycerophospholipid metabolism in Dorea longicatena ERR1204063 (part 2 of 2)
Subsystem of AGORA2 Dorea longicatena ERR1204063, a genome-scale metabolic model of Dorea longicatena ERR1204063, version 2.01. It holds 162 reactions and 20 genes.

reaction | equation | compartment | EC | gene rule | PMID
anteisoheptadecanoyl-CDPdiacylglycerol-serine O-phosphatidyltransferase | CDP-1,2-dianteisoheptadecanoylglycerol (14-methyl-hexadecanoyl, anteiso-C17) + L-serine -> CMP + H+ + Phosphatidylserine (14-methyl-hexadecanoyl, anteiso-C17) | cytosol | 2.7.8.8 | - | -
anteisoheptadecanoyl-phosphatidylserine decarboxylase | H+ + Phosphatidylserine (14-methyl-hexadecanoyl, anteiso-C17) -> CO2 + Phosphatidylethanolamine (14-methyl-hexadecanoyl, anteiso-C17) | cytosol | 4.1.1.65 | - | -
isotetradecanoyl-glycerol-3-phosphate O-acyltransferase | Glycerol 3-phosphate + H+ + fa1coa,Iso-C14:0 CoA Isotetradecanoyl-CoA -> 1-isotetradecanoyl-sn-glycerol 3-phosphate (12-methyl-tridecanoyl, iso-C14) + CoA | cytosol | 2.3.1.15 | ERR1204063.contigs.RAST.CDS.87 and ERR1204063.contigs.RAST.CDS.1386 | -
isotetradecanoyl-1-acylglycerol-3-phosphate O-acyltransferase | 1-isotetradecanoyl-sn-glycerol 3-phosphate (12-methyl-tridecanoyl, iso-C14) + fa1coa,Iso-C14:0 CoA Isotetradecanoyl-CoA -> CoA + H+ + 1,2-diisotetradecanoyl-sn-glycerol 3-phosphate (12-methyl-tridecanoyl, iso-C14) | cytosol | 2.3.1.51 | ERR1204063.contigs.RAST.CDS.185 or ERR1204063.contigs.RAST.CDS.1622 | -
isotetradecanoyl-phosphatidate cytidylyltransferase | CTP + H+ + 1,2-diisotetradecanoyl-sn-glycerol 3-phosphate (12-methyl-tridecanoyl, iso-C14) -> CDP-1,2-diisotetradecanoylglycerol (12-methyl-tridecanoyl, iso-C14) + Diphosphate | cytosol | 2.7.7.41 | ERR1204063.contigs.RAST.CDS.1440 | -
isotetradecanoyl-CDPdiacylglycerolsn-glycerol-3-phosphate 3-phosphatidyltransferase | CDP-1,2-diisotetradecanoylglycerol (12-methyl-tridecanoyl, iso-C14) + Glycerol 3-phosphate -> CMP + H+ + Phosphatidylglycerophosphate (12-methyltridecanoyl, iso-C14) | cytosol | 2.7.8.5 | ERR1204063.contigs.RAST.CDS.1361 or ERR1204063.contigs.RAST.CDS.650 | -
isotetradecanoyl-Phosphatidylglycerophosphate phosphohydrolase | H2O + Phosphatidylglycerophosphate (12-methyltridecanoyl, iso-C14) -> Phosphatidylglycerol (12-methyltridecanoyl, iso-C14) + phosphate | cytosol | 3.1.3.27 | ERR1204063.contigs.RAST.CDS.159 | -
isopentadecanoyl-glycerol-3-phosphate O-acyltransferase | Glycerol 3-phosphate + H+ + fa3coa,Iso-C15:0 CoA Isopentadecanoyl-CoA -> 1-isopentadecanoyl-sn-glycerol 3-phosphate (13-methyl-tetradecanoyl, iso-C15) + CoA | cytosol | 2.3.1.15 | ERR1204063.contigs.RAST.CDS.87 and ERR1204063.contigs.RAST.CDS.1386 | -
isopentadecanoyl-1-acylglycerol-3-phosphate O-acyltransferase | 1-isopentadecanoyl-sn-glycerol 3-phosphate (13-methyl-tetradecanoyl, iso-C15) + fa3coa,Iso-C15:0 CoA Isopentadecanoyl-CoA -> CoA + H+ + 1,2-diisopentadecanoyl-sn-glycerol 3-phosphate (13-methyl-tetradecanoyl, iso-C15) | cytosol | 2.3.1.51 | ERR1204063.contigs.RAST.CDS.185 or ERR1204063.contigs.RAST.CDS.1622 | -
isopentadecanoyl-phosphatidate cytidylyltransferase | CTP + H+ + 1,2-diisopentadecanoyl-sn-glycerol 3-phosphate (13-methyl-tetradecanoyl, iso-C15) -> CDP-1,2-diisopentadecanoylglycerol (13-methyl-tetradecanoyl, iso-C15) + Diphosphate | cytosol | 2.7.7.41 | ERR1204063.contigs.RAST.CDS.1440 | -
isopentadecanoyl-CDPdiacylglycerolsn-glycerol-3-phosphate 3-phosphatidyltransferase | CDP-1,2-diisopentadecanoylglycerol (13-methyl-tetradecanoyl, iso-C15) + Glycerol 3-phosphate -> CMP + H+ + Phosphatidylglycerophosphate (13-methyltetradecanoyl, iso-C15) | cytosol | 2.7.8.5 | ERR1204063.contigs.RAST.CDS.1361 or ERR1204063.contigs.RAST.CDS.650 | -
isopentadecanoyl-Phosphatidylglycerophosphate phosphohydrolase | H2O + Phosphatidylglycerophosphate (13-methyltetradecanoyl, iso-C15) -> Phosphatidylglycerol (13-methyltetradecanoyl, iso-C15) + phosphate | cytosol | 3.1.3.27 | ERR1204063.contigs.RAST.CDS.159 | -
isohexadecanoyl-glycerol-3-phosphate O-acyltransferase | Glycerol 3-phosphate + H+ + fa6coa,Iso-C16:0 CoA Isohexadecanoyl-CoA -> 1-isohexadecanoyl-sn-glycerol 3-phosphate (14-methyl-pentadecanoyl, iso-C16) + CoA | cytosol | 2.3.1.15 | ERR1204063.contigs.RAST.CDS.1386 and ERR1204063.contigs.RAST.CDS.87 | -
isohexadecanoyl-1-acylglycerol-3-phosphate O-acyltransferase | 1-isohexadecanoyl-sn-glycerol 3-phosphate (14-methyl-pentadecanoyl, iso-C16) + fa6coa,Iso-C16:0 CoA Isohexadecanoyl-CoA -> CoA + H+ + 1,2-diisohexadecanoyl-sn-glycerol 3-phosphate (14-methyl-pentadecanoyl, iso-C16) | cytosol | 2.3.1.51 | ERR1204063.contigs.RAST.CDS.1622 or ERR1204063.contigs.RAST.CDS.185 | -
isohexadecanoyl-phosphatidate cytidylyltransferase | CTP + H+ + 1,2-diisohexadecanoyl-sn-glycerol 3-phosphate (14-methyl-pentadecanoyl, iso-C16) -> CDP-1,2-diisohexadecanoylglycerol (14-methyl-pentadecanoyl, iso-C16) + Diphosphate | cytosol | 2.7.7.41 | ERR1204063.contigs.RAST.CDS.1440 | -
isohexadecanoyl-CDPdiacylglycerolsn-glycerol-3-phosphate 3-phosphatidyltransferase | CDP-1,2-diisohexadecanoylglycerol (14-methyl-pentadecanoyl, iso-C16) + Glycerol 3-phosphate -> CMP + H+ + Phosphatidylglycerophosphate (14-methylpentadecanoyl, iso-C16) | cytosol | 2.7.8.5 | ERR1204063.contigs.RAST.CDS.1361 or ERR1204063.contigs.RAST.CDS.650 | -
isohexadecanoyl-Phosphatidylglycerophosphate phosphohydrolase | H2O + Phosphatidylglycerophosphate (14-methylpentadecanoyl, iso-C16) -> Phosphatidylglycerol (14-methylpentadecanoyl, iso-C16) + phosphate | cytosol | 3.1.3.27 | ERR1204063.contigs.RAST.CDS.159 | -
isoheptadecanoyl-glycerol-3-phosphate O-acyltransferase | Glycerol 3-phosphate + fa11coa, Iso-C17:0 CoA Isoheptadecanoyl-CoA -> 1-isoheptadecanoyl-sn-glycerol 3-phosphate (15-methyl-hexadecanoyl, iso-C17) + CoA | cytosol | 2.3.1.15 | ERR1204063.contigs.RAST.CDS.1386 and ERR1204063.contigs.RAST.CDS.87 | -
isoheptadecanoyl-1-acylglycerol-3-phosphate O-acyltransferase | 1-isoheptadecanoyl-sn-glycerol 3-phosphate (15-methyl-hexadecanoyl, iso-C17) + fa11coa, Iso-C17:0 CoA Isoheptadecanoyl-CoA -> CoA + 1,2-diisoheptadecanoyl-sn-glycerol 3-phosphate (15-methyl-hexadecanoyl, iso-C17) | cytosol | 2.3.1.51 | ERR1204063.contigs.RAST.CDS.185 or ERR1204063.contigs.RAST.CDS.1622 | -
isoheptadecanoyl-phosphatidate cytidylyltransferase | CTP + H+ + 1,2-diisoheptadecanoyl-sn-glycerol 3-phosphate (15-methyl-hexadecanoyl, iso-C17) -> CDP-1,2-diisoheptadecanoylglycerol (15-methyl-hexadecanoyl, iso-C17) + Diphosphate | cytosol | 2.7.7.41 | ERR1204063.contigs.RAST.CDS.1440 | -
isoheptadecanoyl-CDPdiacylglycerolsn-glycerol-3-phosphate 3-phosphatidyltransferase | CDP-1,2-diisoheptadecanoylglycerol (15-methyl-hexadecanoyl, iso-C17) + Glycerol 3-phosphate -> CMP + H+ + Phosphatidylglycerophosphate (15-methyl-hexadecanoyl, iso-C17) | cytosol | 2.7.8.5 | ERR1204063.contigs.RAST.CDS.1361 or ERR1204063.contigs.RAST.CDS.650 | -
isoheptadecanoyl-Phosphatidylglycerophosphate phosphohydrolase | H2O + Phosphatidylglycerophosphate (15-methyl-hexadecanoyl, iso-C17) -> Phosphatidylglycerol (15-methyl-hexadecanoyl, iso-C17) + phosphate | cytosol | 3.1.3.27 | ERR1204063.contigs.RAST.CDS.159 | -
isoheptadecanoyl-CDPdiacylglycerol-serine O-phosphatidyltransferase | CDP-1,2-diisoheptadecanoylglycerol (15-methyl-hexadecanoyl, iso-C17) + L-serine -> CMP + H+ + Phosphatidylserine (15-methyl-hexadecanoyl, iso-C17) | cytosol | 2.7.8.8 | - | -
isoheptadecanoyl-phosphatidylserine decarboxylase | H+ + Phosphatidylserine (15-methyl-hexadecanoyl, iso-C17) -> CO2 + Phosphatidylethanolamine (15-methyl-hexadecanoyl, iso-C17) | cytosol | 4.1.1.65 | - | -
glycerol-3-phosphate cytidylyltransferase | CTP + Glycerol 3-phosphate + H+ -> CDPglycerol + Diphosphate | cytosol | 2.7.7.39 | - | -
Glycerol-3-Phosphate Dehydrogenase (NAD) | Glycerol 3-phosphate + NAD+ <-> Dihydroxyacetone phosphate + H+ + NADH | cytosol | 1.1.1.94 | ERR1204063.contigs.RAST.CDS.1385 | -
glycerol-3-phosphate dehydrogenase (NADP) | Glycerol 3-phosphate + NADP+ -> Dihydroxyacetone phosphate + H+ + NADPH | cytosol | 1.1.1.94 | ERR1204063.contigs.RAST.CDS.1385 | -
anteisopentadecanoyl-UDP-glucosyltransferase (monoglucosyl) | 1,2-Dianteisopentadecanoyl-sn-glycerol + UDPglucose <-> H+ + Monoglucosyl-1,2 dianteisopentadecanoylglycerol + UDP | cytosol | - | ERR1204063.contigs.RAST.CDS.1836 | -
anteisopentadecanoyl-UDP-glucosyltransferase (diglucosyl) | Monoglucosyl-1,2 dianteisopentadecanoylglycerol + UDPglucose <-> Diglucosyl-1,2 dianteisopentadecanoylglycerol + H+ + UDP | cytosol | - | ERR1204063.contigs.RAST.CDS.1836 | -
diacylglycerol kinase (n-C12:0) | 1,2-Diacyl-sn-glycerol (didodecanoyl, n-C12:0) + ATP -> ADP + H+ + 1,2-didodecanoyl-sn-glycerol 3-phosphate | cytosol | 2.7.1.107 | ERR1204063.contigs.RAST.CDS.1234 | -
diacylglycerol kinase (n-C14:0) | 1,2-Diacyl-sn-glycerol (ditetradecanoyl, n-C14:0) + ATP -> ADP + H+ + 1,2-ditetradecanoyl-sn-glycerol 3-phosphate | cytosol | 2.7.1.107 | ERR1204063.contigs.RAST.CDS.1234 | -
diacylglycerol kinase (n-C14:1) | 1,2-Diacyl-sn-glycerol (ditetradec-7-enoyl, n-C14:1) + ATP -> ADP + H+ + 1,2-ditetradec-7-enoyl-sn-glycerol 3-phosphate | cytosol | 2.7.1.107 | ERR1204063.contigs.RAST.CDS.1234 | -
diacylglycerol kinase (n-C16:0) | 1,2-Diacyl-sn-glycerol (dihexadecanoyl, n-C16:0) + ATP -> ADP + H+ + 1,2-dihexadecanoyl-sn-glycerol 3-phosphate | cytosol | 2.7.1.107 | ERR1204063.contigs.RAST.CDS.1234 | -
diacylglycerol kinase (n-C16:1) | 1,2-Diacyl-sn-glycerol (dihexadec-9-enoyl, n-C16:1) + ATP -> ADP + H+ + 1,2-dihexadec-9-enoyl-sn-glycerol 3-phosphate | cytosol | 2.7.1.107 | ERR1204063.contigs.RAST.CDS.1234 | -
diacylglycerol kinase (n-C18:0) | 1,2-Diacyl-sn-glycerol (dioctadecanoyl, n-C18:0) + ATP -> ADP + H+ + 1,2-dioctadecanoyl-sn-glycerol 3-phosphate | cytosol | 2.7.1.107 | ERR1204063.contigs.RAST.CDS.1234 | -
diacylglycerol kinase (n-C18:1) | 1,2-Diacyl-sn-glycerol (dioctadec-11-enoyl, n-C18:1) + ATP -> ADP + H+ + 1,2-dioctadec-11-enoyl-sn-glycerol 3-phosphate | cytosol | 2.7.1.107 | ERR1204063.contigs.RAST.CDS.1234 | -
Glycerophosphodiester Phosphodiesterase (Glycerophosphocholine) | sn-Glycero-3-phosphocholine + H2O -> Choline + Glycerol 3-phosphate + H+ | cytosol | 3.1.4.2, 3.1.4.46 | ERR1204063.contigs.RAST.CDS.999 | -
anteisoheptadecanoyl-Diacylglycerol kinase | 1,2-Dianteisoheptadecanoyl-sn-glycerol + ATP -> ADP + H+ + 1,2-dianteisoheptadecanoyl-sn-glycerol 3-phosphate (14-methyl-hexadecanoyl, anteiso-C17) | cytosol | 2.7.1.107 | ERR1204063.contigs.RAST.CDS.1234 | -
anteisopentadecanoyl-Diacylglycerol kinase | 1,2-Dianteisopentadecanoyl-sn-glycerol + ATP -> ADP + H+ + 1,2-dianteisopentadecanoyl-sn-glycerol 3-phosphate (12-methyl-tetradecanoyl, anteiso-C15) | cytosol | 2.7.1.107 | ERR1204063.contigs.RAST.CDS.1234 | -
isoheptadecanoyl-Diacylglycerol kinase | 1,2-Diisoheptadecanoyl-sn-glycerol + ATP -> ADP + H+ + 1,2-diisoheptadecanoyl-sn-glycerol 3-phosphate (15-methyl-hexadecanoyl, iso-C17) | cytosol | 2.7.1.107 | ERR1204063.contigs.RAST.CDS.1234 | -
isohexadecanoyl-Diacylglycerol kinase | 1,2-Diisohexadecanoyl-sn-glycerol + ATP -> ADP + H+ + 1,2-diisohexadecanoyl-sn-glycerol 3-phosphate (14-methyl-pentadecanoyl, iso-C16) | cytosol | 2.7.1.107 | ERR1204063.contigs.RAST.CDS.1234 | -
isopentadecanoyl-Diacylglycerol kinase | 1,2-Diisopentadecanoyl-sn-glycerol + ATP -> ADP + H+ + 1,2-diisopentadecanoyl-sn-glycerol 3-phosphate (13-methyl-tetradecanoyl, iso-C15) | cytosol | 2.7.1.107 | ERR1204063.contigs.RAST.CDS.1234 | -
isotetradecanoyl-Diacylglycerol kinase | 1,2-Diisotetradecanoyl-sn-glycerol + ATP -> ADP + H+ + 1,2-diisotetradecanoyl-sn-glycerol 3-phosphate (12-methyl-tridecanoyl, iso-C14) | cytosol | 2.7.1.107 | ERR1204063.contigs.RAST.CDS.1234 | -
Lysophospholipase L1 (2-acylglycerophosphoethanolamine, n-C12:0) | 1-Acyl-sn-glycero-3-phosphoethanolamine (n-C12:0) + H2O -> laurate + sn-Glycero-3-phosphoethanolamine + H+ | cytosol | 3.1.1.5 | ERR1204063.contigs.RAST.CDS.678 or ERR1204063.contigs.RAST.CDS.295 | -
Glycerophosphodiester phosphodiesterase (Glycerophosphoethanolamine) | sn-Glycero-3-phosphoethanolamine + H2O -> Ethanolamine + Glycerol 3-phosphate + H+ | cytosol | 3.1.4.46 | ERR1204063.contigs.RAST.CDS.999 | -
Lysophospholipase L1 (2-acylglycerophosphoethanolamine, n-C14:0) | 1-Acyl-sn-glycero-3-phosphoethanolamine (n-C14:0) + H2O -> sn-Glycero-3-phosphoethanolamine + H+ + tetradecanoate (n-C14:0) | cytosol | 3.1.1.5 | ERR1204063.contigs.RAST.CDS.678 or ERR1204063.contigs.RAST.CDS.295 | -
Lysophospholipase L1 (2-acylglycerophosphoethanolamine, n-C14:1) | 1-Acyl-sn-glycero-3-phosphoethanolamine (n-C14:1) + H2O -> sn-Glycero-3-phosphoethanolamine + H+ + tetradecenoate (n-C14:1) | cytosol | 3.1.1.5 | ERR1204063.contigs.RAST.CDS.295 or ERR1204063.contigs.RAST.CDS.678 | -
Lysophospholipase L1 (2-acylglycerophosphoethanolamine, n-C16:0) | 1-Acyl-sn-glycero-3-phosphoethanolamine (n-C16:0) + H2O -> sn-Glycero-3-phosphoethanolamine + H+ + Hexadecanoate (n-C16:0) | cytosol | 3.1.1.5 | ERR1204063.contigs.RAST.CDS.295 or ERR1204063.contigs.RAST.CDS.678 | -
Lysophospholipase L1 (2-acylglycerophosphoethanolamine, n-C16:1) | 1-Acyl-sn-glycero-3-phosphoethanolamine (n-C16:1) + H2O -> sn-Glycero-3-phosphoethanolamine + H+ + Hexadecenoate (n-C16:1) | cytosol | 3.1.1.5 | ERR1204063.contigs.RAST.CDS.295 or ERR1204063.contigs.RAST.CDS.678 | -
Lysophospholipase L1 (2-acylglycerophosphoethanolamine, n-C18:0) | 1-Acyl-sn-glycero-3-phosphoethanolamine (n-C18:0) + H2O -> sn-Glycero-3-phosphoethanolamine + H+ + octadecanoate (n-C18:0) | cytosol | 3.1.1.5 | ERR1204063.contigs.RAST.CDS.678 or ERR1204063.contigs.RAST.CDS.295 | -
Lysophospholipase L1 (2-acylglycerophosphoethanolamine, n-C18:1) | 1-Acyl-sn-glycero-3-phosphoethanolamine (n-C18:1) + H2O -> sn-Glycero-3-phosphoethanolamine + H+ + octadecenoate (n-C18:1) | cytosol | 3.1.1.5 | ERR1204063.contigs.RAST.CDS.295 or ERR1204063.contigs.RAST.CDS.678 | -
Lysophospholipase L1 (2-acylglycerophosphoglycerol, n-C12:0) | 1-Acyl-sn-glycero-3-phosphoglycerol (n-C12:0) + H2O -> laurate + Glycerophosphoglycerol + H+ | cytosol | 3.1.1.5 | ERR1204063.contigs.RAST.CDS.295 or ERR1204063.contigs.RAST.CDS.678 | -
Glycerophosphodiester phosphodiesterase (Glycerophosphoglycerol) | Glycerophosphoglycerol + H2O -> Glycerol 3-phosphate + Glycerol + H+ | cytosol | 3.1.4.46 | ERR1204063.contigs.RAST.CDS.999 | -
Lysophospholipase L1 (2-acylglycerophosphoglycerol, n-C14:0) | 1-Acyl-sn-glycero-3-phosphoglycerol (n-C14:0) + H2O -> Glycerophosphoglycerol + H+ + tetradecanoate (n-C14:0) | cytosol | 3.1.1.5 | ERR1204063.contigs.RAST.CDS.295 or ERR1204063.contigs.RAST.CDS.678 | -
Lysophospholipase L1 (2-acylglycerophosphoglycerol, n-C14:1) | 1-Acyl-sn-glycero-3-phosphoglycerol (n-C14:1) + H2O -> Glycerophosphoglycerol + H+ + tetradecenoate (n-C14:1) | cytosol | 3.1.1.5 | ERR1204063.contigs.RAST.CDS.678 or ERR1204063.contigs.RAST.CDS.295 | -
Lysophospholipase L1 (2-acylglycerophosphoglycerol, n-C16:0) | 1-Acyl-sn-glycero-3-phosphoglycerol (n-C16:0) + H2O -> Glycerophosphoglycerol + H+ + Hexadecanoate (n-C16:0) | cytosol | 3.1.1.5 | ERR1204063.contigs.RAST.CDS.295 or ERR1204063.contigs.RAST.CDS.678 | -
Lysophospholipase L1 (2-acylglycerophosphoglycerol, n-C16:1) | 1-Acyl-sn-glycero-3-phosphoglycerol (n-C16:1) + H2O -> Glycerophosphoglycerol + H+ + Hexadecenoate (n-C16:1) | cytosol | 3.1.1.5 | ERR1204063.contigs.RAST.CDS.678 or ERR1204063.contigs.RAST.CDS.295 | -
Lysophospholipase L1 (2-acylglycerophosphoglycerol, n-C18:0) | 1-Acyl-sn-glycero-3-phosphoglycerol (n-C18:0) + H2O -> Glycerophosphoglycerol + H+ + octadecanoate (n-C18:0) | cytosol | 3.1.1.5 | ERR1204063.contigs.RAST.CDS.678 or ERR1204063.contigs.RAST.CDS.295 | -
Lysophospholipase L1 (2-acylglycerophosphoglycerol, n-C18:1) | 1-Acyl-sn-glycero-3-phosphoglycerol (n-C18:1) + H2O -> Glycerophosphoglycerol + H+ + octadecenoate (n-C18:1) | cytosol | 3.1.1.5 | ERR1204063.contigs.RAST.CDS.295 or ERR1204063.contigs.RAST.CDS.678 | -
Lysophospholipase L2 (2-acylglycerophosphotidate, n-C12:0) | 2-dodecanoyl-sn-glycerol 3-phosphate + H2O -> laurate + Glycerol 3-phosphate + 2 H+ | cytosol | 3.1.1.5 | ERR1204063.contigs.RAST.CDS.295 or ERR1204063.contigs.RAST.CDS.678 | -
Lysophospholipase L2 (2-acylglycerophosphotidate, n-C14:0) | 2-tetradecanoyl-sn-glycerol 3-phosphate + H2O -> Glycerol 3-phosphate + 2 H+ + tetradecanoate (n-C14:0) | cytosol | 3.1.1.5 | ERR1204063.contigs.RAST.CDS.295 or ERR1204063.contigs.RAST.CDS.678 | -
Lysophospholipase L2 (2-acylglycerophosphotidate, n-C14:1) | 2-tetradec-7-enoyl-sn-glycerol 3-phosphate + H2O -> Glycerol 3-phosphate + 2 H+ + tetradecenoate (n-C14:1) | cytosol | 3.1.1.5 | ERR1204063.contigs.RAST.CDS.678 or ERR1204063.contigs.RAST.CDS.295 | -
Lysophospholipase L2 (2-acylglycerophosphotidate, n-C16:0) | 2-hexadecanoyl-sn-glycerol 3-phosphate + H2O -> Glycerol 3-phosphate + 2 H+ + Hexadecanoate (n-C16:0) | cytosol | 3.1.1.5 | ERR1204063.contigs.RAST.CDS.295 or ERR1204063.contigs.RAST.CDS.678 | -
Lysophospholipase L2 (2-acylglycerophosphotidate, n-C16:1) | 2-hexadec-9-enoyl-sn-glycerol 3-phosphate + H2O -> Glycerol 3-phosphate + 2 H+ + Hexadecenoate (n-C16:1) | cytosol | 3.1.1.5 | ERR1204063.contigs.RAST.CDS.295 or ERR1204063.contigs.RAST.CDS.678 | -
Lysophospholipase L2 (2-acylglycerophosphotidate, n-C18:0) | 2-octadecanoyl-sn-glycerol 3-phosphate + H2O -> Glycerol 3-phosphate + 2 H+ + octadecanoate (n-C18:0) | cytosol | 3.1.1.5 | ERR1204063.contigs.RAST.CDS.678 or ERR1204063.contigs.RAST.CDS.295 | -
Lysophospholipase L2 (2-acylglycerophosphotidate, n-C18:1) | 2-octadec-11-enoyl-sn-glycerol 3-phosphate + H2O -> Glycerol 3-phosphate + 2 H+ + octadecenoate (n-C18:1) | cytosol | 3.1.1.5 | ERR1204063.contigs.RAST.CDS.295 or ERR1204063.contigs.RAST.CDS.678 | -
Lysophospholipase L2 (2-acylglycerophosphoethanolamine, n-C12:0) | 2-Acyl-sn-glycero-3-phosphoethanolamine (n-C12:0) + H2O -> laurate + sn-Glycero-3-phosphoethanolamine + H+ | cytosol | 3.1.1.5 | ERR1204063.contigs.RAST.CDS.678 or ERR1204063.contigs.RAST.CDS.295 | -
Lysophospholipase L2 (2-acylglycerophosphoethanolamine, n-C14:0) | 2-Acyl-sn-glycero-3-phosphoethanolamine (n-C14:0) + H2O -> sn-Glycero-3-phosphoethanolamine + H+ + tetradecanoate (n-C14:0) | cytosol | 3.1.1.5 | ERR1204063.contigs.RAST.CDS.295 or ERR1204063.contigs.RAST.CDS.678 | -
Lysophospholipase L2 (2-acylglycerophosphoethanolamine, n-C14:1) | 2-Acyl-sn-glycero-3-phosphoethanolamine (n-C14:1) + H2O -> sn-Glycero-3-phosphoethanolamine + H+ + tetradecenoate (n-C14:1) | cytosol | 3.1.1.5 | ERR1204063.contigs.RAST.CDS.678 or ERR1204063.contigs.RAST.CDS.295 | -
Lysophospholipase L2 (2-acylglycerophosphoethanolamine, n-C16:0) | 2-Acyl-sn-glycero-3-phosphoethanolamine (n-C16:0) + H2O -> sn-Glycero-3-phosphoethanolamine + H+ + Hexadecanoate (n-C16:0) | cytosol | 3.1.1.5 | ERR1204063.contigs.RAST.CDS.678 or ERR1204063.contigs.RAST.CDS.295 | -
Lysophospholipase L2 (2-acylglycerophosphoethanolamine, n-C16:1) | 2-Acyl-sn-glycero-3-phosphoethanolamine (n-C16:1) + H2O -> sn-Glycero-3-phosphoethanolamine + H+ + Hexadecenoate (n-C16:1) | cytosol | 3.1.1.5 | ERR1204063.contigs.RAST.CDS.295 or ERR1204063.contigs.RAST.CDS.678 | -
Lysophospholipase L2 (2-acylglycerophosphoethanolamine, n-C18:0) | 2-Acyl-sn-glycero-3-phosphoethanolamine (n-C18:0) + H2O -> sn-Glycero-3-phosphoethanolamine + H+ + octadecanoate (n-C18:0) | cytosol | 3.1.1.5 | ERR1204063.contigs.RAST.CDS.295 or ERR1204063.contigs.RAST.CDS.678 | -
Lysophospholipase L2 (2-acylglycerophosphoethanolamine, n-C18:1) | 2-Acyl-sn-glycero-3-phosphoethanolamine (n-C18:1) + H2O -> sn-Glycero-3-phosphoethanolamine + H+ + octadecenoate (n-C18:1) | cytosol | 3.1.1.5 | ERR1204063.contigs.RAST.CDS.678 or ERR1204063.contigs.RAST.CDS.295 | -
Lysophospholipase L2 (2-acylglycerophosphoglycerol, n-C12:0) | 2-Acyl-sn-glycero-3-phosphoglycerol (n-C12:0) + H2O -> laurate + Glycerophosphoglycerol + H+ | cytosol | 3.1.1.5 | ERR1204063.contigs.RAST.CDS.678 or ERR1204063.contigs.RAST.CDS.295 | -
Lysophospholipase L2 (2-acylglycerophosphoglycerol, n-C14:0) | 2-Acyl-sn-glycero-3-phosphoglycerol (n-C14:0) + H2O -> Glycerophosphoglycerol + H+ + tetradecanoate (n-C14:0) | cytosol | 3.1.1.5 | ERR1204063.contigs.RAST.CDS.678 or ERR1204063.contigs.RAST.CDS.295 | -
Lysophospholipase L2 (2-acylglycerophosphoglycerol, n-C14:1) | 2-Acyl-sn-glycero-3-phosphoglycerol (n-C14:1) + H2O -> Glycerophosphoglycerol + H+ + tetradecenoate (n-C14:1) | cytosol | 3.1.1.5 | ERR1204063.contigs.RAST.CDS.678 or ERR1204063.contigs.RAST.CDS.295 | -
Lysophospholipase L2 (2-acylglycerophosphoglycerol, n-C16:0) | 2-Acyl-sn-glycero-3-phosphoglycerol (n-C16:0) + H2O -> Glycerophosphoglycerol + H+ + Hexadecanoate (n-C16:0) | cytosol | 3.1.1.5 | ERR1204063.contigs.RAST.CDS.295 or ERR1204063.contigs.RAST.CDS.678 | -
Lysophospholipase L2 (2-acylglycerophosphoglycerol, n-C16:1) | 2-Acyl-sn-glycero-3-phosphoglycerol (n-C16:1) + H2O -> Glycerophosphoglycerol + H+ + Hexadecenoate (n-C16:1) | cytosol | 3.1.1.5 | ERR1204063.contigs.RAST.CDS.295 or ERR1204063.contigs.RAST.CDS.678 | -
Lysophospholipase L2 (2-acylglycerophosphoglycerol, n-C18:0) | 2-Acyl-sn-glycero-3-phosphoglycerol (n-C18:0) + H2O -> Glycerophosphoglycerol + H+ + octadecanoate (n-C18:0) | cytosol | 3.1.1.5 | ERR1204063.contigs.RAST.CDS.678 or ERR1204063.contigs.RAST.CDS.295 | -
Lysophospholipase L2 (2-acylglycerophosphoglycerol, n-C18:1) | 2-Acyl-sn-glycero-3-phosphoglycerol (n-C18:1) + H2O -> Glycerophosphoglycerol + H+ + octadecenoate (n-C18:1) | cytosol | 3.1.1.5 | ERR1204063.contigs.RAST.CDS.678 or ERR1204063.contigs.RAST.CDS.295 | -